Mureine biosynthesis in Candidate division SR1 bacterium Aalborg AAW-1

Genome GCA_001007975.1 (Other_Bacteria); 10 of 11 orthologous groups present.

- MurA, UDP-N-acetylglucosamine enolpyruvyl transferase (COG0766; EC 2.5.1.7): XF24_00224 (AKH32584.1, 429 aa)
- MurB, UDP-N-acetylmuramate dehydrogenase (COG0812; 1.3.1.98): XF24_00232 (AKH32592.1, 340 aa)
- MurC, UDP-N-acetylmuramate-alanine ligase (COG0773; EC 6.3.2.8): XF24_00459 (AKH32792.1, 465 aa)
- MurD, UDP-N-acetylmuramoylalanine-D-glutamate ligase (COG0771; EC 6.3.2.9): XF24_00869 (AKH33192.1, 436 aa)
- MurE, UDP-N-acetylmuramyl tripeptide synthase (COG0769; EC 6.3.2.13): XF24_00301 (AKH32657.1, 428 aa)
- MurF, UDP-N-acetylmuramyl pentapeptide synthase (COG0770; EC 6.3.2.10): XF24_00411 (AKH32750.1, 461 aa)
- Rfe, UDP-N-acetylmuramyl pentapeptide phosphotransferase/UDP-N-acetylglucosamine-1-phosphate transferase (COG0472; EC 2.7.8.13): XF24_00249 (AKH32609.1, 357 aa), XF24_00342 (AKH32683.1, 365 aa)
- MurG, UDP-N-acetylglucosamine:LPS N-acetylglucosamine transferase (COG0707; EC 2.4.1.227): XF24_00492 (AKH32825.1, 371 aa)
- MurI, Glutamate racemase (COG0796; EC 5.1.1.3): XF24_00927 (AKH33250.1, 238 aa)
- Alr, Alanine racemase (COG0787; EC 5.1.1.1): XF24_00225 (AKH32585.1, 387 aa)
Not found in this genome: DdlA (COG1181)
